Aminoacyl-tRNA synthetases in Miniimonas S16

Genome GCF_003074035.1 (Actinomycetota); 21 of 26 orthologous groups present.

- AlaS, Alanyl-tRNA synthetase (COG0013; EC 6.1.1.7): DCS86_RS01060 (WP_108717474.1, 896 aa)
  tRNA(Ala) + L-alanine + ATP = L-alanyl-tRNA(Ala) + AMP + diphosphate
- ArgS, Arginyl-tRNA synthetase (COG0018; EC 6.1.1.19): DCS86_RS11100 (WP_108719039.1, 581 aa)
  tRNA(Arg) + L-arginine + ATP = L-arginyl-tRNA(Arg) + AMP + diphosphate
- AspS, Aspartyl-tRNA synthetase (COG0173; EC 6.1.1.12): DCS86_RS01095 (WP_108717480.1, 624 aa)
  tRNA(Asp) + L-aspartate + ATP = L-aspartyl-tRNA(Asp) + AMP + diphosphate
- CysS, Cysteinyl-tRNA synthetase (COG0215; EC 6.1.1.16): DCS86_RS11495 (WP_108719103.1, 470 aa), DCS86_RS15895 (WP_108719810.1, 436 aa)
  tRNA(Cys) + L-cysteine + ATP = L-cysteinyl-tRNA(Cys) + AMP + diphosphate
- GatA, Asp-tRNAAsn/Glu-tRNAGln amidotransferase A subunit or related amidase (COG0154; EC 6.3.5.7): DCS86_RS03625 (WP_108717857.1, 513 aa), DCS86_RS03645 (WP_234417740.1, 602 aa), DCS86_RS06950 (WP_199916550.1, 534 aa)
  L-glutamyl-tRNA(Gln) + L-glutamine + ATP + H2O = L-glutaminyl-tRNA(Gln) + L-glutamate + ADP + phosphate + H(+)
- GatB, Asp-tRNAAsn/Glu-tRNAGln amidotransferase B subunit (COG0064): DCS86_RS03620 (WP_108717856.1, 499 aa)
- GatC, Asp-tRNAAsn/Glu-tRNAGln amidotransferase C subunit (COG0721): DCS86_RS03630 (WP_108717858.1, 98 aa)
- GRS1, Glycyl-tRNA synthetase (COG0423; EC 6.1.1.14): DCS86_RS02345 (WP_108717667.1, 460 aa)
  tRNA(Gly) + glycine + ATP = glycyl-tRNA(Gly) + AMP + diphosphate
- HisS, Histidyl-tRNA synthetase (COG0124; EC 6.1.1.21): DCS86_RS01110 (WP_108717483.1, 466 aa)
  tRNA(His) + L-histidine + ATP = L-histidyl-tRNA(His) + AMP + diphosphate + H(+)
- IleS, Isoleucyl-tRNA synthetase (COG0060; EC 6.1.1.5): DCS86_RS14540 (WP_108719600.1, 1165 aa)
  tRNA(Ile) + L-isoleucine + ATP = L-isoleucyl-tRNA(Ile) + AMP + diphosphate
- LeuS, Leucyl-tRNA synthetase (COG0495; EC 6.1.1.4): DCS86_RS02530 (WP_108717698.1, 1000 aa)
  tRNA(Leu) + L-leucine + ATP = L-leucyl-tRNA(Leu) + AMP + diphosphate
- LysU, Lysyl-tRNA synthetase (class II) (COG1190; EC 6.1.1.6): DCS86_RS11455 (WP_199916608.1, 495 aa), DCS86_RS14440 (WP_108719584.1, 1124 aa)
  tRNA(Lys) + L-lysine + ATP = L-lysyl-tRNA(Lys) + AMP + diphosphate
- MetG, Methionyl-tRNA synthetase (COG0143; EC 6.1.1.10): DCS86_RS05080 (WP_108718092.1, 611 aa)
  tRNA(Met) + L-methionine + ATP = L-methionyl-tRNA(Met) + AMP + diphosphate
- PheS, Phenylalanyl-tRNA synthetase alpha subunit (COG0016; EC 6.1.1.20): DCS86_RS15255 (WP_108719715.1, 379 aa)
  tRNA(Phe) + L-phenylalanine + ATP = L-phenylalanyl-tRNA(Phe) + AMP + diphosphate + H(+)
- PheT, Phenylalanyl-tRNA synthetase beta subunit (COG0072; EC 6.1.1.20): DCS86_RS15260 (WP_108719716.1, 889 aa)
  tRNA(Phe) + L-phenylalanine + ATP = L-phenylalanyl-tRNA(Phe) + AMP + diphosphate + H(+)
- ProS, Prolyl-tRNA synthetase (COG0442; EC 6.1.1.15): DCS86_RS14740 (WP_108719635.1, 600 aa)
  tRNA(Pro) + L-proline + ATP = L-prolyl-tRNA(Pro) + AMP + diphosphate
- SerS, Seryl-tRNA synthetase (COG0172; EC 6.1.1.11): DCS86_RS07660 (WP_108718504.1, 422 aa)
  (1) tRNA(Ser) + L-serine + ATP = L-seryl-tRNA(Ser) + AMP + diphosphate + H(+). (2) tRNA(Sec) + L-serine + ATP = L-seryl-tRNA(Sec) + AMP + diphosphate + H(+)
- TrpS, Tryptophanyl-tRNA synthetase (COG0180; EC 6.1.1.2): DCS86_RS00800 (WP_108717432.1, 378 aa), DCS86_RS12715 (WP_108719307.1, 342 aa)
  tRNA(Trp) + L-tryptophan + ATP = L-tryptophyl-tRNA(Trp) + AMP + diphosphate + H(+)
- TyrS, Tyrosyl-tRNA synthetase (COG0162; EC 6.1.1.1): DCS86_RS15325 (WP_108719724.1, 448 aa)
  tRNA(Tyr) + L-tyrosine + ATP = L-tyrosyl-tRNA(Tyr) + AMP + diphosphate + H(+)
- ThrS, Threonyl-tRNA synthetase (COG0441; EC 6.1.1.3): DCS86_RS01210 (WP_108717497.1, 679 aa)
  tRNA(Thr) + L-threonine + ATP = L-threonyl-tRNA(Thr) + AMP + diphosphate + H(+)
- ValS, Valyl-tRNA synthetase (COG0525; EC 6.1.1.9): DCS86_RS14405 (WP_108720256.1, 932 aa)
  tRNA(Val) + L-valine + ATP = L-valyl-tRNA(Val) + AMP + diphosphate
Not found in this genome: AsnS (COG0017), GlyS (COG0751), GlyQ (COG0752), LysS (COG1384), SepRS (COG2024)
